# Sun3
Organism: Rattus norvegicus (translated from human by orthology)
Evidence: text mining, prediction, high-throughput screens or automatic expansion of pathway diagrams; not curated as such by hand
Identifier: F1LY77

Text-mined or predicted regulation:
1. Transcription factors without a cited paper, each regulates transcription of Sun3: A0A8I5ZMQ8, Mitf [PAZAR, DoRothEA confidence D]